MapMan bin: Protein biosynthesis > translation initiation > mRNA loading > RNA-cap-binding factor (4EHP)
Species: Hordeum vulgare
Database: MapMan bin assignment (PLAZA 5.0)
Identifier: 17.4.2.6
Parent bin: Protein biosynthesis > translation initiation > mRNA loading

Genes assigned to this bin (1):
- Horvu_MOREX_4H01G340200
